Organism: Marinoscillum furvescens DSM 4134. Proteins placed by automatic annotation (unreviewed entries).

Member: thymidylate synthase (EC 2.1.1.45). Genes: thyA (C7460_11727, A0A3D9L183)
  dUMP + (6R)-5,10-methylene-5,6,7,8-tetrahydrofolate = 7,8-dihydrofolate + dTMP [RHEA:12104]

Pathway: dTTP biosynthesis (pyrimidine metabolism) in Marinoscillum furvescens DSM 4134.
